Organism: Gossypium hirsutum
Source: MapMan bin assignment (PLAZA 5.0)

Genes assigned to this bin (2):
- Gohir.A11G245400
- Gohir.D11G255300

MapMan bin: Chromatin organisation > nucleosome remodeling > other chromatin remodeling activities > Rad54-like group > chromatin remodeling factor (ATRX)
Identifier: 12.4.8.1.2
Parent bin: Chromatin organisation > nucleosome remodeling > other chromatin remodeling activities > Rad54-like group
